# External stimuli response > pathogen > effector-triggered immunity (ETI) network > RIN4-RPM1 immune signalling

Organism: Musa acuminata
Source: MapMan bin assignment (PLAZA 5.0)

External stimuli response > pathogen > effector-triggered immunity (ETI) network > RIN4-RPM1 immune signalling > RPM1-interacting factor (RIN4) (6):
Ma01_g11500, Ma03_g12680, Ma06_g01310, Ma06_g22030, Ma10_g07020, Ma11_g08140

External stimuli response > pathogen > effector-triggered immunity (ETI) network > RIN4-RPM1 immune signalling > RIN4-protein kinase (RIPK) (7):
Ma03_g02000 Ma05_g26930 Ma06_g05980 Ma07_g02310 Ma07_g11210 Ma08_g23340 Ma10_g02080

External stimuli response > pathogen > effector-triggered immunity (ETI) network > RIN4-RPM1 immune signalling > RIN4-regulatory factor (GCN4) (1):
Ma09_g30470

Identifier: 26.9.2.2
Parent bin: External stimuli response > pathogen > effector-triggered immunity (ETI) network
Child terms with annotated genes: External stimuli response > pathogen > effector-triggered immunity (ETI) network > RIN4-RPM1 immune signalling > RPM1-interacting factor (RIN4) (6); External stimuli response > pathogen > effector-triggered immunity (ETI) network > RIN4-RPM1 immune signalling > RIN4-protein kinase (RIPK) (7); External stimuli response > pathogen > effector-triggered immunity (ETI) network > RIN4-RPM1 immune signalling > RIN4-regulatory factor (GCN4) (1)
